NAD(+) biosynthesis in Erysiphe pulchra

Class: Cofactor biosynthesis. Proteins placed by automatic annotation (unreviewed entries).

Sub-pathway: nicotinate D-ribonucleotide from nicotinate
Step 1 of 1: nicotinate phosphoribosyltransferase (EC 6.3.4.21). Genes: EPUL_002376 (A0A2S4PUF1)
  5-phospho-alpha-D-ribose 1-diphosphate + nicotinate + ATP + H2O = nicotinate beta-D-ribonucleotide + ADP + phosphate + diphosphate [RHEA:36163]

Sub-pathway: quinolinate from L-kynurenine
Step 1 of 3: kynurenine 3-monooxygenase (EC 1.14.13.9). Genes: BNA4 (EPUL_001485, A0A2S4PTG2)
  L-kynurenine + NADPH + O2 + H(+) = 3-hydroxy-L-kynurenine + NADP(+) + H2O [RHEA:20545]
Step 3 of 3: 3-hydroxyanthranilate 3,4-dioxygenase (EC 1.13.11.6). Genes: BNA1 (EPUL_001794, A0A2S4PQL5)
  3-hydroxyanthranilate + O2 = (2Z,4Z)-2-amino-3-carboxymuconate 6-semialdehyde [RHEA:17953]

Sub-pathway: nicotinate D-ribonucleotide from quinolinate
Step 1 of 1: nicotinate-nucleotide diphosphorylase (carboxylating) (EC 2.4.2.19). Genes: EPUL_003293 (A0A2S4PRG1)
  nicotinate beta-D-ribonucleotide + CO2 + diphosphate = quinolinate + 5-phospho-alpha-D-ribose 1-diphosphate + 2 H(+) [RHEA:12733]

Sub-pathway: deamido-NAD(+) from nicotinate D-ribonucleotide
Step 1 of 1: nicotinate-nucleotide adenylyltransferase (EC 2.7.7.18); nicotinamide-nucleotide adenylyltransferase (EC 2.7.7.1). Genes: EPUL_002551 (A0A2S4PZ09)
  nicotinate beta-D-ribonucleotide + ATP + H(+) = deamido-NAD(+) + diphosphate [RHEA:22860]
  beta-nicotinamide D-ribonucleotide + ATP + H(+) = diphosphate + NAD(+) [RHEA:21360]

Sub-pathway: NAD(+) from deamido-NAD(+) (L-Gln route)
Step 1 of 1: NAD(+) synthase (glutamine-hydrolyzing) (EC 6.3.5.1). Genes: EPUL_000605 (A0A2S4Q1D2)
  deamido-NAD(+) + L-glutamine + ATP + H2O = L-glutamate + AMP + diphosphate + NAD(+) + H(+) [RHEA:24384]

Not placed at a step:
Other members. Genes: EPUL_005820 (A0A2S4PI99)
